# Aminoacyl-tRNA biosynthesis - Tenacibaculum retecalamus
KEGG pathway trt00970
Organism: Tenacibaculum retecalamus (Prokaryotes > Bacteria > Bacteroidota > Tenacibaculum)
Genes are placed on KEGG's reference pathway by orthology. The organism may not use every step.
Only part of this genome's gene assignments is listed here.
Class: Genetic Information Processing > Translation

## Reactions
L-Tyrosine => L-Tyrosyl-tRNA(Tyr). ATP + L-Tyrosine + tRNA(Tyr) <=> AMP + Diphosphate + L-Tyrosyl-tRNA(Tyr) (R02918, EC 6.1.1.1). Catalysed by tyrosyl-tRNA synthetase: tyrS (PG912_12445).
L-Arginine => L-Arginyl-tRNA(Arg). ATP + L-Arginine + tRNA(Arg) <=> AMP + Diphosphate + L-Arginyl-tRNA(Arg) (R03646, EC 6.1.1.19). Catalysed by arginyl-tRNA synthetase: argS (PG912_09300).
L-Asparagine => L-Asparaginyl-tRNA(Asn). ATP + L-Asparagine + tRNA(Asn) <=> AMP + Diphosphate + L-Asparaginyl-tRNA(Asn) (R03648, EC 6.1.1.22). Catalysed by asparaginyl-tRNA synthetase: asnS (PG912_01995).
L-Glutamine => Glutaminyl-tRNA. ATP + L-Glutamine + tRNA(Gln) <=> AMP + Diphosphate + Glutaminyl-tRNA (R03652, EC 6.1.1.18). Catalysed by glutaminyl-tRNA synthetase: PG912_13265.
Glycine => Glycyl-tRNA(Gly). ATP + Glycine + tRNA(Gly) <=> AMP + Diphosphate + Glycyl-tRNA(Gly) (R03654, EC 6.1.1.14). Catalysed by glycyl-tRNA synthetase: PG912_00650.
L-Histidine => L-Histidyl-tRNA(His). ATP + L-Histidine + tRNA(His) <=> AMP + Diphosphate + L-Histidyl-tRNA(His) (R03655, EC 6.1.1.21). Catalysed by histidyl-tRNA synthetase: hisS (PG912_03990).
L-Isoleucine => L-Isoleucyl-tRNA(Ile). ATP + L-Isoleucine + tRNA(Ile) <=> AMP + Diphosphate + L-Isoleucyl-tRNA(Ile) (R03656, EC 6.1.1.5). Catalysed by isoleucyl-tRNA synthetase: ileS (PG912_01735).
L-Leucine => L-Leucyl-tRNA. ATP + L-Leucine + tRNA(Leu) <=> AMP + Diphosphate + L-Leucyl-tRNA (R03657, EC 6.1.1.4). Catalysed by leucyl-tRNA synthetase: PG912_12425.
L-Lysine => L-Lysyl-tRNA. ATP + L-Lysine + tRNA(Lys) <=> AMP + Diphosphate + L-Lysyl-tRNA (R03658, EC 6.1.1.6). Catalysed by lysyl-tRNA synthetase, class II: lysS (PG912_11210).
L-Methionine => L-Methionyl-tRNA. ATP + L-Methionine + tRNA(Met) <=> AMP + Diphosphate + L-Methionyl-tRNA (R03659, EC 6.1.1.10). Catalysed by methionyl-tRNA synthetase: metG (PG912_01165).
L-Methionyl-tRNA + 10-Formyltetrahydrofolate <=> Tetrahydrofolate + N-Formylmethionyl-tRNA (R03940, EC 2.1.2.9). Catalysed by methionyl-tRNA formyltransferase: fmt (PG912_05765).
L-Phenylalanine => L-Phenylalanyl-tRNA(Phe). ATP + L-Phenylalanine + tRNA(Phe) <=> AMP + Diphosphate + L-Phenylalanyl-tRNA(Phe) (R03660, EC 6.1.1.20). Catalysed by phenylalanyl-tRNA synthetase alpha chain: pheS (PG912_00855); phenylalanyl-tRNA synthetase beta chain: pheT (PG912_06645).
L-Proline => L-Prolyl-tRNA(Pro). ATP + L-Proline + tRNA(Pro) <=> AMP + Diphosphate + L-Prolyl-tRNA(Pro) (R03661, EC 6.1.1.15). Catalysed by prolyl-tRNA synthetase: proS (PG912_11425).
L-Serine => L-Seryl-tRNA(Ser). ATP + L-Serine + tRNA(Ser) <=> AMP + Diphosphate + L-Seryl-tRNA(Ser) (R03662, EC 6.1.1.11). Catalysed by seryl-tRNA synthetase: serS (PG912_00630).
L-Threonine => L-Threonyl-tRNA(Thr). ATP + L-Threonine + tRNA(Thr) <=> AMP + Diphosphate + L-Threonyl-tRNA(Thr) (R03663, EC 6.1.1.3). Catalysed by threonyl-tRNA synthetase: thrS (PG912_11040).
L-Tryptophan => L-Tryptophanyl-tRNA(Trp). ATP + L-Tryptophan + tRNA(Trp) <=> AMP + Diphosphate + L-Tryptophanyl-tRNA(Trp) (R03664, EC 6.1.1.2). Catalysed by tryptophanyl-tRNA synthetase: trpS (PG912_13000).
L-Valine => L-Valyl-tRNA(Val). ATP + L-Valine + tRNA(Val) <=> AMP + Diphosphate + L-Valyl-tRNA(Val) (R03665, EC 6.1.1.9). Catalysed by valyl-tRNA synthetase: PG912_07685.
L-Aspartate => L-Aspartyl-tRNA(Asp). tRNA(Asp) + L-Aspartate + ATP <=> L-Aspartyl-tRNA(Asp) + Diphosphate + AMP (R05577, EC 6.1.1.12). Catalysed by aspartyl-tRNA synthetase: aspS (PG912_00825).
L-Glutamate => L-Glutamyl-tRNA(Glu). tRNA(Glu) + L-Glutamate + ATP <=> L-Glutamyl-tRNA(Glu) + Diphosphate + AMP (R05578, EC 6.1.1.17). Catalysed by glutamyl-tRNA synthetase: gltX (PG912_00075).
L-Serine => L-Seryl-tRNA(Sec). ATP + L-Serine + tRNA(Sec) <=> AMP + Diphosphate + L-Seryl-tRNA(Sec) (R08218, EC 6.1.1.11). Catalysed by seryl-tRNA synthetase: serS.

## Other genes on the map
PG912_01545: tRNA-Ile [K14227]
PG912_03050: tRNA-Phe [K14231]
